# Protein modification > phosphorylation > TKL protein kinase superfamily > LRR-VIII protein kinase families > protein kinase (LRR-VIII-1)

Organism: Spirodela polyrhiza
Source: MapMan bin assignment (MapMan store resource 545)

Genes assigned to this bin (8):
- spipo13g0016600
- spipo13g0017000
- spipo13g0017100
- spipo3g0008300
- spipo3g0008600
- spipo3g0011700
- spipo3g0012100
- spipo3g0012200

Identifier: 18.4.1.8.1
Parent bin: Protein modification > phosphorylation > TKL protein kinase superfamily > LRR-VIII protein kinase families
